Amine and polyamine biosynthesis

Organism: Solanum tuberosum
Source: Plant Reactome R-STU-5096066; GO: amine biosynthetic process (GO:0009309)

Inferred computationally, by protein orthology, from the curated rice pathway; names of forms and residue numbers follow that pathway's proteins.

Parent pathway: Metabolism and regulation
Child pathways:
- Putrescine biosynthesis I
- Putrescine biosynthesis II
- Spermine biosynthesis
- Spermidine biosynthesis
- Allantoin degradation

Genes (sub-pathways included) (13): LOC102578297, LOC102578941, LOC102579476, LOC102582757, LOC102596487, LOC102596978, LOC102598451, LOC102600980, LOC102601245, PGSC0003DMG400015115, PGSC0003DMG400026336, PGSC0003DMG400030369, PGSC0003DMG400038451